Alanine Aspartate and Glutamate Metabolism in Chlorella variabilis
Subsystem of Chlorella_variabilis_iAJ526 (ankueken/Upstream_Algorithm), a genome-scale metabolic model of Chlorella variabilis. It holds 24 reactions and 21 genes.

- 2 Oxoglutarate + L Alanine <-> Pyruvate + L Glutamate in the mitochondria. Glutamate_pyruvate aminotransferase, encoded by (CHLNCDRAFT_56005) or (CHLNCDRAFT_143429).
- ATP + NH3 + L Glutamate -> ADP + Phosphate + L Glutamine + H+ in the mitochondria. Glutamine synthetase type II eukaryotic (EC 6.3.1.2), encoded by (CHLNCDRAFT_143431) or (CHLNCDRAFT_56005).
- H2O + 2 ATP + L Glutamine + H2CO3 -> 2 ADP + Phosphate + L Glutamate + H+ + Carbamoylphosphate in the mitochondria. Carbamoyl_phosphate synthase large chain (EC 6.3.5.5), encoded by (CHLNCDRAFT_18988) or (CHLNCDRAFT_49120).
- L Aspartate + Carbamoylphosphate -> Phosphate + 2 H+ + N Carbamoyl L aspartate in the mitochondria. Aspartate carbamoyltransferase (EC 2.1.3.2), encoded by CHLNCDRAFT_48757.
- GTP + L Aspartate + IMP -> Phosphate + GDP + 2 H+ + Adenylosuccinate in the cytosol. Adenylosuccinate synthetase (EC 6.3.4.4), encoded by PURA or CHLNCDRAFT_35084.
- GTP + L Aspartate + IMP -> Phosphate + GDP + 2 H+ + Adenylosuccinate in the chloroplast. Adenylosuccinate synthetase (EC 6.3.4.4), encoded by CHLNCDRAFT_35084.
- L Alanine + Glyoxalate -> Pyruvate + Glycine in the mitochondria. L_alanine_glyoxylate aminotransferase, encoded by (CHLNCDRAFT_143782) or (CHLNCDRAFT_29321) or (CHLNCDRAFT_33614) or (CHLNCDRAFT_48400) or (CHLNCDRAFT_57929).
- L Alanine + Glyoxalate -> Pyruvate + Glycine in the glyoxysome. L_alanine_glyoxylate aminotransferase, encoded by (CHLNCDRAFT_143782) or (CHLNCDRAFT_29321) or (CHLNCDRAFT_33614) or (CHLNCDRAFT_48400) or (CHLNCDRAFT_57929).
- ATP + L Aspartate + Citrulline -> PPi + AMP + L Argininosuccinate in the cytosol. Argininosuccinate synthase (EC 6.3.4.5), encoded by CHLNCDRAFT_52216.
- L Argininosuccinate <-> L Arginine + Fumarate in the cytosol. Argininosuccinate lyase (EC 4.3.2.1), encoded by CHLNCDRAFT_26929.
- 2 Oxoglutarate + L Aspartate <-> L Glutamate + Oxaloacetate in the chloroplast. Aspartate aminotransferase (EC 2.6.1.1), encoded by CHLNCDRAFT_59799.
- ATP + NH3 + L Glutamate -> ADP + Phosphate + L Glutamine + H+ in the chloroplast. Glutamine synthetase type II eukaryotic (EC 6.3.1.2), encoded by (CHLNCDRAFT_143431) or (CHLNCDRAFT_56005).
- L Glutamine + 2 Oxoglutarate + NADH + H+ -> 2 L Glutamate + NAD in the chloroplast. glutamate synthase NADH (EC 1.4.1.14), encoded by CHLNCDRAFT_33619.
- L Glutamate + H+ -> CO2 + GABA in the chloroplast. Glutamate decarboxylase, encoded by CHLNCDRAFT_35292.
- L Glutamine + 2 Oxoglutarate + NADPH + H+ -> 2 L Glutamate + NADP in the chloroplast. glutamate synthase NADPH, encoded by CHLNCDRAFT_33619.
- H2O + L Glutamine + PRPP -> PPi + L Glutamate + 5 Phosphoribosylamine + 2 H+ in the chloroplast. Amidophosphoribosyltransferase (EC 2.4.2.14), encoded by CHLNCDRAFT_137657.
- H2O + O2 + L Aspartate -> NH3 + H2O2 + Oxaloacetate in the cytosol. L_aspartate oxidase, encoded by CHLNCDRAFT_19536.
- H2O + O2 + L Aspartate -> NH3 + H2O2 + Oxaloacetate in the mitochondria. L_aspartate oxidase (EC 1.4.3.16, 1.4.3.2), encoded by CHLNCDRAFT_19536.
- L Aspartate + Carbamoylphosphate -> Phosphate + 2 H+ + N Carbamoyl L aspartate in the cytosol. Aspartate carbamoyltransferase (EC 2.1.3.2), encoded by CHLNCDRAFT_48757.
- H2O + ATP + L Aspartate + L Glutamine -> PPi + AMP + L Glutamate + L Asparagine in the cytosol. Asparagine synthetase glutamine_hydrolyzing, encoded by CHLNCDRAFT_56182.
- ATP + NH3 + L Glutamate -> ADP + Phosphate + L Glutamine + H+ in the cytosol. Glutamine synthetase type II eukaryotic, encoded by (CHLNCDRAFT_143431) or (CHLNCDRAFT_56005).
- H2O + 2 ATP + L Glutamine + H2CO3 -> 2 ADP + Phosphate + L Glutamate + H+ + Carbamoylphosphate in the cytosol. Carbamoyl_phosphate synthase large chain, encoded by (CHLNCDRAFT_18988) or (CHLNCDRAFT_49120).
- L Glutamate + H+ -> CO2 + GABA in the cytosol. Glutamate decarboxylase, encoded by CHLNCDRAFT_35292.
- H2O + L Glutamine + PRPP -> PPi + L Glutamate + 5 Phosphoribosylamine + 2 H+ in the cytosol. Amidophosphoribosyltransferase, encoded by CHLNCDRAFT_137657.